# Nfatc3
Organism: Rattus norvegicus (translated from human by orthology)
Modification: phosphorylation
Evidence: text mining, prediction, high-throughput screens or automatic expansion of pathway diagrams; not curated as such by hand; the effect may be indirect
Protein name: Nuclear factor of activated T-cells, cytoplasmic 3

Proteins and sites reported downstream:
Stim1: Ser575 [REACH; PMID 22298426]